Peptidoglycan recycling in Anaerocolumna xylanovorans DSM 12503

Class: Cell wall biogenesis. Proteins placed by automatic annotation (unreviewed entries).

Member: anhydro-N-acetylmuramic acid kinase (EC 2.7.1.170). Genes: anmK (SAMN02745217_00424, A0A1M7XYC0)
  1,6-anhydro-N-acetyl-beta-muramate + ATP + H2O = N-acetyl-D-muramate 6-phosphate + ADP + H(+) [RHEA:24952]
